# Fc epsilon RI signaling pathway - Bos javanicus (banteng)
KEGG pathway bjv04664
Organism: Bos javanicus (banteng) (Eukaryotes > Animals > Mammals > Artiodactyla)
Genes are placed on KEGG's reference pathway by orthology. The organism may not use every step.
Only part of this genome's gene assignments is listed here.
Class: Organismal Systems > Immune system

Interactions and regulation (reference wiring, genes placed by orthology)
- LYN activates FCER1G, BTK and SYK by phosphorylation.
- LYN inhibits FYN.
- BTK activates PLCG1/PLCG2 by phosphorylation.
- PLCG1/PLCG2 activates D-myo-Inositol 1,4,5-trisphosphate.
- FYN activates GAB2 by phosphorylation.
- GAB2 activates PIK3CD group (PIK3CD, PIK3CA, PIK3CB, PIK3R1, PIK3R3, PIK3R2).
- PIK3CD group activates PDPK1 and RAC2.
- PDPK1 activates AKT3/AKT2/AKT1.
- RAC2 activates MAP2K4/MAP2K7 and MAP2K3.
- MAP2K3 activates MAPK14 group (MAPK14, MAPK13, MAPK12, MAPK11).
- MAP2K4/MAP2K7 activates MAPK8/MAPK10/MAPK9.
- SYK activates PLCG1/PLCG2, PIK3CD group, VAV3/VAV2 and LAT by phosphorylation.
- SYK activates GAB2.
- SYK binds FCER1G.
- VAV3/VAV2 activates RAC2.
- LAT activates GRB2.
- GRB2 activates SOS2/SOS1.
- SOS2/SOS1 activates KRAS/NRAS.
- KRAS/NRAS activates RAF1.
- RAF1 activates MAP2K1/MAP2K2.
- MAP2K1/MAP2K2 activates MAPK1/MAPK3 by phosphorylation.
- MAPK1/MAPK3 activates PLA2G4A group (PLA2G4A, PLA2G4B, PLA2G4E, PLA2G4D, PLA2G4F).
- PLA2G4A group activates Arachidonate.
- Phosphatidylinositol-3,4,5-trisphosphate binds PLCG1/PLCG2.

Genes
- ALOX5 (133240601): arachidonate 5-lipoxygenase [K00461; EC 1.13.11.34]
- PIK3CD (133227815): phosphatidylinositol-4,5-bisphosphate 3-kinase catalytic subunit alpha/beta/delta [K00922; EC 2.7.1.153]
- PIK3CA (133246704): phosphatidylinositol-4,5-bisphosphate 3-kinase catalytic subunit alpha/beta/delta [K00922; EC 2.7.1.153]
- PIK3CB (133249688): phosphatidylinositol-4,5-bisphosphate 3-kinase catalytic subunit alpha/beta/delta [K00922; EC 2.7.1.153]
- PLCG1 (133259725): phosphatidylinositol phospholipase C, gamma-1 [K01116; EC 3.1.4.11]
- PIK3R1 (133233505): phosphoinositide-3-kinase regulatory subunit alpha/beta/delta [K02649]
- PIK3R3 (133244661): phosphoinositide-3-kinase regulatory subunit alpha/beta/delta [K02649]
- PIK3R2 (133250392): phosphoinositide-3-kinase regulatory subunit alpha/beta/delta [K02649]
- PRKCA (133232989): classical protein kinase C alpha type [K02677; EC 2.7.11.13]
- SOS2 (133255258): son of sevenless [K03099]
- SOS1 (133256909): son of sevenless [K03099]
- TNF (133236889): tumor necrosis factor superfamily, member 2 [K03156]
- GRB2 (133232885): growth factor receptor-bound protein 2 [K04364]
- RAF1 (133235543): RAF proto-oncogene serine/threonine-protein kinase [K04366; EC 2.7.11.1]
- MAP2K1 (133255661): mitogen-activated protein kinase kinase 1 [K04368; EC 2.7.12.2]
- MAP2K2 (133250870): mitogen-activated protein kinase kinase 2 [K04369; EC 2.7.12.2]
- MAPK1 (133229177): mitogen-activated protein kinase 1/3 [K04371; EC 2.7.11.24]
- MAPK3 (133238450): mitogen-activated protein kinase 1/3 [K04371; EC 2.7.11.24]
- MAP2K4 (133232110): mitogen-activated protein kinase kinase 4 [K04430; EC 2.7.12.2]
- MAP2K7 (133250747): mitogen-activated protein kinase kinase 7 [K04431; EC 2.7.12.2]
- MAP2K3 (133232201): mitogen-activated protein kinase kinase 3 [K04432; EC 2.7.12.2]
- MAPK8 (133240572): mitogen-activated protein kinase 8/9/10 (c-Jun N-terminal kinase) [K04440; EC 2.7.11.24]
- MAPK10 (133249809): mitogen-activated protein kinase 8/9/10 (c-Jun N-terminal kinase) [K04440; EC 2.7.11.24]
- MAPK9 (133250268): mitogen-activated protein kinase 8/9/10 (c-Jun N-terminal kinase) [K04440; EC 2.7.11.24]
- MAPK14 (133236154): p38 MAP kinase [K04441; EC 2.7.11.24]
- MAPK13 (133236156): p38 MAP kinase [K04441; EC 2.7.11.24]
- MAPK12 (133248575): p38 MAP kinase [K04441; EC 2.7.11.24]
- MAPK11 (133248576): p38 MAP kinase [K04441; EC 2.7.11.24]
- AKT3 (133227689): RAC serine/threonine-protein kinase [K04456; EC 2.7.11.1]
- AKT2 (133230605): RAC serine/threonine-protein kinase [K04456; EC 2.7.11.1]
- AKT1 (133234666): RAC serine/threonine-protein kinase [K04456; EC 2.7.11.1]
- CSF2 (133251986): granulocyte-macrophage colony-stimulating factor [K05427]
- IL5 (133252083): interleukin 5 [K05428]
- IL13 (133250950): interleukin 13 [K05435]
- FYN (133254388): tyrosine-protein kinase Fyn [K05703; EC 2.7.10.2]
- VAV3 (133244192): guanine nucleotide exchange factor VAV [K05730]
- VAV2 (133256632): guanine nucleotide exchange factor VAV [K05730]
- LYN (133260435): tyrosine-protein kinase Lyn [K05854; EC 2.7.10.2]
- SYK (133253070): spleen tyrosine kinase [K05855; EC 2.7.10.2]
- PLCG2 (133229919): phosphatidylinositol phospholipase C, gamma-2 [K05859; EC 3.1.4.11]
- PDPK1 (133238131): 3-phosphoinositide dependent protein kinase-1 [K06276; EC 2.7.11.1]
- LAT (133238428): linker for activation of T cells family member 1 [K07362]
- BTK (133242949): Bruton agammaglobulinemia tyrosine kinase [K07370; EC 2.7.10.2]
- KRAS (133248006): GTPase KRas [K07827]
- NRAS (133243503): GTPase NRas [K07828]
- RAC2 (133247934): Ras-related C3 botulinum toxin substrate 2 [K07860]
- FCER1G (133238046): high affinity immunoglobulin epsilon receptor subunit gamma [K07983]
- FCER1A (133238733): high affinity immunoglobulin epsilon receptor subunit alpha [K08089]
- GAB2 (133241745): GRB2-associated-binding protein 2 [K08091]
- PLA2G4A (133228110): cytosolic phospholipase A2 [K16342; EC 3.1.1.4]
- PLA2G4B (133256098): cytosolic phospholipase A2 [K16342; EC 3.1.1.4]
- PLA2G4E (133256099): cytosolic phospholipase A2 [K16342; EC 3.1.1.4]
- PLA2G4D (133256108): cytosolic phospholipase A2 [K16342; EC 3.1.1.4]
- PLA2G4F (133256109): cytosolic phospholipase A2 [K16342; EC 3.1.1.4]
